Organism: Aspergillus steynii IBT 23096. Proteins placed by automatic annotation (unreviewed entries).

Sub-pathway: phenylpyruvate from prephenate
Step 1 of 1: prephenate dehydratase (EC 4.2.1.51). Genes: P170DRAFT_433660 (A0A2I2GFY8)
  prephenate + H(+) = 3-phenylpyruvate + CO2 + H2O [RHEA:21648]

Pathway: L-phenylalanine biosynthesis (amino-acid biosynthesis) in Aspergillus steynii IBT 23096.
